Methionine biosynthesis in Glaciimonas PAMC28666

Genome GCF_016917355.1 (Betaproteobacteria); 8 of 10 orthologous groups present.

- ThrA, Homoserine dehydrogenase (COG0460; EC 1.1.1.3): JQN73_RS19290 (WP_205320556.1, 436 aa)
- MetC, Cystathionine gamma-synthase (COG0626; EC 2.5.1.48): JQN73_RS00415 (WP_205321151.1, 388 aa), JQN73_RS15025 (WP_205319669.1, 395 aa), JQN73_RS21095 (WP_205323507.1, 389 aa)
- MET2, Homoserine O-acetyltransferase (COG2021; EC 2.3.1.31): JQN73_RS07670 (WP_205322496.1, 407 aa)
- MET17, O-acetylhomoserine sulfhydrylase (COG2873; EC 2.5.1.49): JQN73_RS03610 (WP_205321800.1, 443 aa), JQN73_RS21215 (WP_205320890.1, 416 aa)
- MetE, Methionine synthase II (cobalamin-independent) (COG0620; EC 2.1.1.14): JQN73_RS02195 (WP_205321487.1, 787 aa)
- MetH1, Methionine synthase I (cobalamin-dependent), methyltransferase domain (COG0646; EC 2.1.1.13): JQN73_RS07730 (WP_205323247.1, 1252 aa)
- MetH2, Methionine synthase I, cobalamin-binding domain (COG1410; EC 2.1.1.13): JQN73_RS07730 (WP_205323247.1, 1252 aa)
- MetK, S-adenosylmethionine synthetase (COG0192; EC 2.5.1.6): JQN73_RS07040 (WP_205322387.1, 385 aa)
Not found in this genome: MetA (COG1897), MetK2 (COG1812)
